# Cyanoamino acid metabolism - Parabacteroides goldsteinii
KEGG pathway pgol00460
Organism: Parabacteroides goldsteinii (Prokaryotes > Bacteria > Bacteroidota > Parabacteroides)
Derived from the reference map by orthology, which does not show that the pathway is active here.
Class: Metabolism > Metabolism of other amino acids

## Reactions
  L-Aspartate => L-Asparagine. ATP + L-Aspartate + Ammonia <=> AMP + Diphosphate + L-Asparagine (R00483, EC 6.3.1.1). Catalysed by aspartate--ammonia ligase: asnA (K6V26_12985), asnA (K6V26_17675).
  L-Asparagine => L-Aspartate. L-Asparagine + H2O <=> L-Aspartate + Ammonia (R00485, EC 3.5.1.1). Catalysed by L-asparaginase: K6V26_05940.
  Dhurrin => (S)-4-Hydroxymandelonitrile. Dhurrin + H2O <=> (S)-4-Hydroxymandelonitrile + beta-D-Glucose (R10035, EC 3.2.1.21). Catalysed by beta-glucosidase: K6V26_04405, K6V26_06800, K6V26_17135, K6V26_22300, K6V26_23030, K6V26_23040, K6V26_23685.
  Glycine <=> L-Serine. 5,10-Methylenetetrahydrofolate + Glycine + H2O <=> Tetrahydrofolate + L-Serine (R00945, EC 2.1.2.1). Catalysed by glycine hydroxymethyltransferase: K6V26_10965.
  Prunasin => Mandelonitrile. Prunasin + H2O <=> Mandelonitrile + D-Glucose (R02558, EC 3.2.1.21). Catalysed by beta-glucosidase: K6V26_04405, K6V26_06800, K6V26_17135, K6V26_22300, K6V26_23030, K6V26_23040, K6V26_23685.
  Amygdalin => Prunasin. Prunasin + D-Glucose <=> Amygdalin + H2O (R02985, EC 3.2.1.21). Catalysed by beta-glucosidase: K6V26_04405, K6V26_06800, K6V26_17135, K6V26_22300, K6V26_23030, K6V26_23040, K6V26_23685.
  Lotaustralin => (2R)-2-Hydroxy-2-methylbutanenitrile. Lotaustralin + H2O <=> (2R)-2-Hydroxy-2-methylbutanenitrile + beta-D-Glucose (R10039, EC 3.2.1.21). Catalysed by beta-glucosidase: K6V26_04405, K6V26_06800, K6V26_17135, K6V26_22300, K6V26_23030, K6V26_23040, K6V26_23685.
  Linamarin => Acetone cyanohydrin. Linamarin + H2O <=> Acetone cyanohydrin + beta-D-Glucose (R10040, EC 3.2.1.21). Catalysed by beta-glucosidase: K6V26_04405, K6V26_06800, K6V26_17135, K6V26_22300, K6V26_23030, K6V26_23040, K6V26_23685.
